Pathway: D-Amino acid metabolism - Novosphingobium pentaromativorans
KEGG pathway npn00470
Organism: Novosphingobium pentaromativorans (Prokaryotes > Bacteria > Alphaproteobacteria > Novosphingobium)
Genes are placed on KEGG's reference pathway by orthology. The organism may not use every step.
Class: Metabolism > Metabolism of other amino acids

[Reactions]
D-Arginine => 5-Guanidino-2-oxopentanoate. D-Arginine + Acceptor + H2O <=> 5-Guanidino-2-oxopentanoate + Ammonia + Reduced acceptor (R11018, EC 1.4.99.6). Catalysed by D-arginine dehydrogenase: JI59_16885.
L-Alanine <=> D-Alanine (R00401, EC 5.1.1.1). Catalysed by alanine racemase: JI59_03700.
D-Alanine => D-Alanyl-D-alanine. ATP + 2 D-Alanine <=> ADP + Orthophosphate + D-Alanyl-D-alanine (R01150, EC 6.3.2.4). Catalysed by D-alanine-D-alanine ligase: JI59_14380.
D-Glutamine => D-Glutamate. D-Glutamine + H2O <=> D-Glutamate + Ammonia (R01579, EC 3.5.1.2). Catalysed by glutaminase: JI59_01185; phosphoribosylformylglycinamidine synthase subunit PurQ / glutaminase: JI59_18180.
D-Glutamate => UDP-N-acetylmuramoyl-L-alanyl-D-glutamate. ATP + UDP-N-acetylmuramoyl-L-alanine + D-Glutamate <=> ADP + Orthophosphate + UDP-N-acetylmuramoyl-L-alanyl-D-glutamate (R02783, EC 6.3.2.9). Catalysed by UDP-N-acetylmuramoylalanine--D-glutamate ligase: JI59_14350.
L-Glutamate <=> D-Glutamate (R00260, EC 5.1.1.3). Catalysed by glutamate racemase: JI59_01620.
LL-2,6-Diaminoheptanedioate <=> meso-2,6-Diaminoheptanedioate (R02735, EC 5.1.1.7). Catalysed by diaminopimelate epimerase: JI59_05510.
meso-2,6-Diaminoheptanedioate => L-Lysine. meso-2,6-Diaminoheptanedioate <=> L-Lysine + CO2 (R00451, EC 4.1.1.20). Catalysed by diaminopimelate decarboxylase: JI59_09515, JI59_17185, JI59_19105.

[Compounds on the reference map, across all species]
Pyruvate; L-Glutamate; 2-Oxoglutarate; Oxaloacetate; Glycine; L-Alanine; L-Lysine; L-Aspartate; L-Arginine; L-Glutamine; L-Serine; L-Methionine; L-Ornithine; L-Phenylalanine; Acetaldehyde; L-Cysteine; D-Alanine; Putrescine; L-Histidine; L-Proline; Phenylpyruvate; L-Threonine; D-Glutamate; D-Aspartate; 5-Aminopentanoate; 2,5-Dioxopentanoate; D-Ornithine; N-Acetyl-L-glutamate; LL-2,6-Diaminoheptanedioate; meso-2,6-Diaminoheptanedioate; UDP-N-acetylmuramoyl-L-alanyl-D-glutamate; D-Lysine; D-Serine; D-Proline; D-Arginine; D-Cysteine; D-Glutamine; D-Threonine; D-Methionine; D-Alanyl-D-alanine; 5-Amino-2-oxopentanoic acid; Hydroxyproline; 4-Methylthio-2-oxobutanoic acid; Bacitracin; Cadaverine; D-Lombricine; 5-Oxo-D-proline; D-Phenylalanine; N-Phospho-D-lombricine; 6-Amino-2-oxohexanoate; 2-Amino-4-oxopentanoic acid; cis-4-Hydroxy-D-proline; 1-Pyrroline-2-carboxylate; 5-Guanidino-2-oxopentanoate; 5-D-Glutamyl-D-glutamyl-peptide; (2R,4S)-2,4-Diaminopentanoate; O-D-Alanyl-poly(ribitol phosphate); 1-Pyrroline-4-hydroxy-2-carboxylate; D-Alanyl-alanyl-poly(glycerolphosphate); (2R,5S)-2,5-Diaminohexanoate; N-Acetyl-D-phenylalanine; 2-Amino-5-oxohexanoate; Linatine; 2-Oxo-4-hydroxy-5-aminovalerate; Pyrrole-2-carboxylate; D-Histidine; Staphylopine; (2S)-2-Amino-4-{[(1R)-1-carboxy-2-(1H-imidazol-4-yl)ethyl]amino}butanoate; N-Acetyl-D-glutamate

[Related pathways]
Glycolysis / Gluconeogenesis; Citrate cycle (TCA cycle); Alanine, aspartate and glutamate metabolism; Glycine, serine and threonine metabolism; Cysteine and methionine metabolism; Lysine biosynthesis; Lysine degradation; Arginine and proline metabolism; Histidine metabolism; Phenylalanine metabolism; Peptidoglycan biosynthesis; Pyruvate metabolism
